# A0A8I5ZTB4
Organism: Rattus norvegicus (translated from human by orthology)
Evidence: text mining, prediction, high-throughput screens or automatic expansion of pathway diagrams; not curated as such by hand
Identifier: A0A8I5ZTB4

Text-mined or predicted regulation:
1. Transcription factors without a cited paper, each regulates transcription of A0A8I5ZTB4: A0A8I5ZMQ8, Esr1, Foxa1, Gata3, Hnf4a, Mitf, Tfap2c [PAZAR, DoRothEA confidence D]; A6HTZ6, Cebpb, Yy1 [ENCODE-proximal]; Arid3a, Elf5 [ReMap, DoRothEA confidence D]